Sulfur metabolism - Psychromicrobium lacuslunae
KEGG pathway ari00920
Organism: Psychromicrobium lacuslunae (Prokaryotes > Bacteria > Actinomycetota > Psychromicrobium)
Derived from the reference map by orthology, which does not show that the pathway is active here.
Class: Metabolism > Energy metabolism

Sulfur is an essential element for life and the metabolism of organic sulfur compounds plays an important role in the global sulfur cycle. Sulfur occurs in various oxidation states ranging from +6 in sulfate to -2 in sulfide (H2S). Sulfate reduction can occur in both an energy consuming assimilatory pathway and an energy producing dissimilatory pathway. The assimilatory pathway, which is found in a wide range of organisms, produces reduced sulfur compounds for the biosynthesis of S-containing amino acids and does not lead to direct excretion of sulfide. In the dissimilatory pathway, which is restricted to obligatory anaerobic bacterial and archaeal lineages, sulfate (or sulfur) is the terminal electron acceptor of the respiratory chain producing large quantities of inorganic sulfide. Both pathways start from the activation of sulfate by reaction with ATP to form adenylyl sulfate (APS). In the assimilatory pathway APS is converted to 3'-phosphoadenylyl sulfate (PAPS) and then reduced to sulfite, and sulfite is further reduced to sulfide by the assimilatory sulfite reductase. In the dissimilatory pathway APS is directly reduced to sulfite, and sulfite is further reduced to sulfide by the dissimilatory sulfite reductase. The capacity for oxidation of sulfur is quite widespread among bacteria and archaea, comprising phototrophs and chemolithoautotrophs. The SOX (sulfur-oxidation) system is a well-known sulfur oxidation pathway and is found in both photosynthetic and non-photosynthetic sulfur-oxidizing bacteria. Green sulfur bacteria and purple sulfur bacteria carry out anoxygenic photosynthesis with reduced sulfur compounds such as sulfide and elemental sulfur, as well as thiosulfate (in some species with the SOX system), as the electron donor for photoautotrophic growth. In some chemolithoautotrophic sulfur oxidizers (such as Thiobacillus denitrificans), it has been suggested that dissimilatory sulfur reduction enzymes operate in the reverse direction, forming a sulfur oxidation pathway from sulfite to APS and then to sulfate.

Cysteine biosynthesis, serine => cysteine (module M00021, complete in this genome):
1) L-Serine => O-Acetyl-L-serine. L-Serine + Acetyl-CoA <=> O-Acetyl-L-serine + CoA (R00586, EC 2.3.1.30). Catalysed by serine O-acetyltransferase: UM93_06080.
2) O-Acetyl-L-serine + Hydrogen sulfide => L-Cysteine. O-Acetyl-L-serine + Hydrogen sulfide <=> L-Cysteine + Acetate (R00897, EC 2.5.1.47). Catalysed by cysteine synthase: UM93_07300, UM93_06075.

Assimilatory sulfate reduction, sulfate => H2S (module M00176, partly present):
1) Sulfate <=> Adenylyl sulfate. ATP + Sulfate <=> Diphosphate + Adenylyl sulfate (R00529, EC 2.7.7.4). Catalysed by sulfate adenylyltransferase subunit 1: UM93_10710; sulfate adenylyltransferase subunit 2: UM93_10715.
2) Adenylyl sulfate => 3'-Phosphoadenylyl sulfate. Reaction R00509. No gene is listed for this step.
3) 3'-Phosphoadenylyl sulfate => Sulfite. Thioredoxin + 3'-Phosphoadenylyl sulfate <=> Thioredoxin disulfide + Sulfite + Adenosine 3',5'-bisphosphate (R02021, EC 1.8.4.8). Catalysed by phosphoadenosine phosphosulfate reductase: UM93_10720.
4) Sulfite <=> Hydrogen sulfide. Hydrogen sulfide + 6 Oxidized ferredoxin + 3 H2O <=> Sulfite + 6 Reduced ferredoxin + 6 H+ (R00859, EC 1.8.7.1). Catalysed by sulfite reductase (ferredoxin): UM93_10725.

Further reactions:
  O-Succinyl-L-homoserine + Hydrogen sulfide => Succinate + L-Homocysteine. O-Succinyl-L-homoserine + Hydrogen sulfide <=> L-Homocysteine + Succinate (R01288, EC 2.5.1.48, 2.5.1.-). Catalysed by cystathionine gamma-synthase: UM93_15935, UM93_10425; O-succinylhomoserine sulfhydrylase: UM93_11800.
  Thiosulfate => Sulfite. Thiosulfate + Cyanide ion <=> Sulfite + Thiocyanate (R01931, EC 2.8.1.1). Catalysed by thiosulfate/3-mercaptopyruvate sulfurtransferase: UM93_07295, UM93_03425.
  L-Homoserine => O-Succinyl-L-homoserine. Succinyl-CoA + L-Homoserine <=> CoA + O-Succinyl-L-homoserine (R01777, EC 2.3.1.46). Catalysed by homoserine O-acetyltransferase/O-succinyltransferase: UM93_07940.
  Alkanesulfonate => Sulfite. Alkanesulfonate + Reduced FMN + Oxygen <=> Aldehyde + FMN + Sulfite + H2O (R07210, EC 1.14.14.5). Catalysed by FMN reductase: UM93_16635; alkanesulfonate monooxygenase: UM93_03865.
  Dimethyl sulfone => Methanesulfonic acid. Dimethyl sulfone + 2 Reduced FMN + 2 Oxygen <=> Methanesulfonic acid + Formaldehyde + 2 FMN + 2 H2O (R10203, EC 1.14.14.35). Catalysed by dimethylsulfone monooxygenase: UM93_12400.
  Methanesulfonic acid => Sulfite. Methanesulfonic acid + Reduced FMN + Oxygen <=> FMN + Sulfite + H2O + Formaldehyde (R10206, EC 1.14.14.34, 1.14.14.5). Catalysed by FMN reductase: UM93_16635; alkanesulfonate monooxygenase: UM93_03865.

Other genes on the map:
  UM93_10685: sulfonate ABC transporter substrate-binding protein [K15553]
  UM93_10675: sulfate ABC transporter permease [K15554]
  UM93_10680: sulfate ABC transporter ATP-binding protein [K15555; EC 7.6.2.14]

Modules complete in this genome:
  Cysteine biosynthesis, serine => cysteine (M00021)
